A KEGG organism pathway
Organism: Pandoraea oxalativorans (Prokaryotes > Bacteria > Betaproteobacteria > Pandoraea)
Projected from a reference pathway through KEGG orthologs, so not all of it need apply to this organism.

[Reaction sequence 1 (genes listed for only part of it)]
1) L-Leucine <=> 4-Methyl-2-oxopentanoate. L-Leucine + 2-Oxoglutarate <=> 4-Methyl-2-oxopentanoate + L-Glutamate (R01090, EC 2.6.1.42). Catalysed by branched-chain amino acid aminotransferase: MB84_07800.
2) 4-Methyl-2-oxopentanoate + Enzyme N6-(lipoyl)lysine => [Dihydrolipoyllysine-residue (2-methylpropanoyl)transferase] S-(3-methylbutanoyl)dihydrolipoyllysine. Reaction R07601 then R07602. No gene is listed for this step.
3) [Dihydrolipoyllysine-residue (2-methylpropanoyl)transferase] S-(3-methylbutanoyl)dihydrolipoyllysine => 3-Methylbutanoyl-CoA + Enzyme N6-(dihydrolipoyl)lysine. Reaction R04097. No gene is listed for this step.
4) Enzyme N6-(dihydrolipoyl)lysine => Enzyme N6-(lipoyl)lysine. Enzyme N6-(dihydrolipoyl)lysine + NAD+ <=> Enzyme N6-(lipoyl)lysine + NADH + H+ (R07618, EC 1.8.1.4). Catalysed by dihydrolipoyl dehydrogenase: MB84_18975, MB84_14265.
5) From the product of step 3: 3-Methylbutanoyl-CoA => 3-Methylcrotonyl-CoA. 3-Methylbutanoyl-CoA + FAD <=> 3-Methylcrotonyl-CoA + FADH2 (R04095, EC 1.3.8.4, 1.3.8.7). Catalysed by acyl-CoA dehydrogenase: MB84_13620, MB84_21360; isovaleryl-CoA dehydrogenase: MB84_06685.
6) 3-Methylcrotonyl-CoA => 3-Methylglutaconyl-CoA. ATP + 3-Methylcrotonyl-CoA + HCO3- <=> ADP + Orthophosphate + 3-Methylglutaconyl-CoA (R04138, EC 6.4.1.4). Catalysed by 3-methylcrotonyl-CoA carboxylase alpha subunit: MB84_06620; 3-methylcrotonyl-CoA carboxylase beta subunit: MB84_06650.
7) 3-Methylglutaconyl-CoA <=> (S)-3-Hydroxy-3-methylglutaryl-CoA. (S)-3-Hydroxy-3-methylglutaryl-CoA <=> 3-Methylglutaconyl-CoA + H2O (R02085, EC 4.2.1.18). Catalysed by methylglutaconyl-CoA hydratase: MB84_06645.
8) (S)-3-Hydroxy-3-methylglutaryl-CoA => Acetoacetate. (S)-3-Hydroxy-3-methylglutaryl-CoA <=> Acetyl-CoA + Acetoacetate (R01360, EC 4.1.3.4). Catalysed by hydroxymethylglutaryl-CoA lyase: MB84_06535, MB84_08560.

[Further reactions]
  (S)-2-Methylbutanoyl-CoA => 2-Methylbut-2-enoyl-CoA. (S)-2-Methylbutanoyl-CoA + Acceptor <=> 2-Methylbut-2-enoyl-CoA + Reduced acceptor (R03172, EC 1.3.8.7). Catalysed by acyl-CoA dehydrogenase: MB84_13620, MB84_21360.
  2-Methylbut-2-enoyl-CoA => (2S,3S)-3-Hydroxy-2-methylbutanoyl-CoA. (2S,3S)-3-Hydroxy-2-methylbutanoyl-CoA <=> 2-Methylbut-2-enoyl-CoA + H2O (R04204, EC 4.2.1.17). Catalysed by enoyl-CoA hydratase: MB84_01765.
  2-Methylacetoacetyl-CoA => Propanoyl-CoA + Acetyl-CoA. Propanoyl-CoA + Acetyl-CoA <=> CoA + 2-Methylacetoacetyl-CoA (R00927, EC 2.3.1.16). Catalysed by acetyl-CoA acyltransferase: MB84_16670, MB84_08850.
  Acetyl-CoA <=> Acetoacetyl-CoA. 2 Acetyl-CoA <=> CoA + Acetoacetyl-CoA (R00238, EC 2.3.1.16, 2.3.1.9). Catalysed by acetyl-CoA C-acetyltransferase: MB84_06670, MB84_23450, MB84_18770, MB84_18795, MB84_18470; acetyl-CoA acyltransferase: MB84_16670, MB84_08850.
  2-Methylpropanoyl-CoA => 2-Methylprop-2-enoyl-CoA. 2-Methylpropanoyl-CoA + Acceptor <=> 2-Methylprop-2-enoyl-CoA + Reduced acceptor (R02661, EC 1.3.8.7). Catalysed by acyl-CoA dehydrogenase: MB84_13620, MB84_21360.
  2-Methylprop-2-enoyl-CoA => (S)-3-Hydroxyisobutyryl-CoA. 2-Methylprop-2-enoyl-CoA + H2O <=> (S)-3-Hydroxyisobutyryl-CoA (R04224, EC 4.2.1.17). Catalysed by enoyl-CoA hydratase: MB84_01765.
  (S)-3-Hydroxyisobutyrate <=> (S)-Methylmalonate semialdehyde. (S)-3-Hydroxyisobutyrate + NAD+ <=> (S)-Methylmalonate semialdehyde + NADH + H+ (R05066, EC 1.1.1.31). Catalysed by 3-hydroxyisobutyrate dehydrogenase: MB84_12660, MB84_21895, MB84_00555.
  (S)-Methylmalonate semialdehyde => Methylmalonate. (S)-Methylmalonate semialdehyde + NAD+ + H2O <=> Methylmalonate + NADH + H+ (R03869, EC 1.2.1.3). Catalysed by aldehyde dehydrogenase (NAD+): MB84_11100, MB84_15770, MB84_21890.
  Methylmalonate => (R)-Methylmalonyl-CoA. Methylmalonate + CoA + ATP <=> (R)-Methylmalonyl-CoA + AMP + Diphosphate (R03383, EC 6.2.1.-). Catalysed by malonyl-CoA/methylmalonyl-CoA synthetase: MB84_10725.
  3-Methylcrotonyl-CoA <=> 3-Hydroxyisovaleryl-CoA. 3-Hydroxyisovaleryl-CoA <=> 3-Methylcrotonyl-CoA + H2O (R04137, EC 4.2.1.17). Catalysed by enoyl-CoA hydratase: MB84_01765.
  Acetoacetate <=> Acetoacetyl-CoA. Succinyl-CoA + Acetoacetate <=> Succinate + Acetoacetyl-CoA (R00410, EC 2.8.3.5). Catalysed by 3-oxoacid CoA-transferase subunit A: MB84_19275; 3-oxoacid CoA-transferase subunit B: MB84_19270.
  L-Valine <=> 3-Methyl-2-oxobutanoic acid. L-Valine + 2-Oxoglutarate <=> 3-Methyl-2-oxobutanoic acid + L-Glutamate (R01214, EC 2.6.1.42). Catalysed by branched-chain amino acid aminotransferase: MB84_07800.
  2-Methyl-3-oxopropanoate => Propanoyl-CoA. 2-Methyl-3-oxopropanoate + CoA + NAD+ <=> Propanoyl-CoA + CO2 + NADH + H+ (R00922, EC 1.2.1.27). Catalysed by malonate-semialdehyde dehydrogenase (acetylating) / methylmalonate-semialdehyde dehydrogenase: MB84_06020, MB84_04355, MB84_00560.
  L-Isoleucine <=> (S)-3-Methyl-2-oxopentanoic acid. L-Isoleucine + 2-Oxoglutarate <=> (S)-3-Methyl-2-oxopentanoic acid + L-Glutamate (R02199, EC 2.6.1.42). Catalysed by branched-chain amino acid aminotransferase: MB84_07800.
  L-3-Aminoisobutanoate <=> (S)-Methylmalonate semialdehyde. L-Alanine + (S)-Methylmalonate semialdehyde <=> Pyruvate + L-3-Aminoisobutanoate (R04187, EC 2.6.1.18). Catalysed by beta-alanine--pyruvate transaminase: MB84_06015.

The pathway described above: Valine, leucine and isoleucine degradation - Pandoraea oxalativorans
KEGG pathway pox00280
Class: Metabolism > Amino acid metabolism
